Organism: Streptomyces argyrophylli. Proteins placed by automatic annotation (unreviewed entries).

Sub-pathway: L-alanine and anthranilate from L-kynurenine
Step 1 of 1: kynureninase (EC 3.7.1.3). Genes: kynU (HKX69_16185, A0A6M4PK05)
  3-hydroxy-L-kynurenine + H2O = 3-hydroxyanthranilate + L-alanine + H(+) [RHEA:25143]
  L-kynurenine + H2O = anthranilate + L-alanine + H(+) [RHEA:16813]

Pathway: L-kynurenine degradation (amino-acid degradation) in Streptomyces argyrophylli.
